Thiamine diphosphate biosynthesis in Thermoleophilum album

Class: Cofactor biosynthesis. Proteins placed by automatic annotation (unreviewed entries).

Sub-pathway: 4-amino-2-methyl-5-diphosphomethylpyrimidine from 5-amino-1-(5-phospho-D-ribosyl)imidazole
Step 2 of 3: hydroxymethylpyrimidine kinase (EC 2.7.1.49); phosphooxymethylpyrimidine kinase (EC 2.7.4.7). Genes: SAMN02745716_1844 (A0A1H6FWF0)
  4-amino-5-hydroxymethyl-2-methylpyrimidine + ATP = 4-amino-2-methyl-5-(phosphooxymethyl)pyrimidine + ADP + H(+) [RHEA:23096]
  4-amino-2-methyl-5-(phosphooxymethyl)pyrimidine + ATP = 4-amino-2-methyl-5-(diphosphooxymethyl)pyrimidine + ADP [RHEA:19893]

Sub-pathway: thiamine phosphate from 4-amino-2-methyl-5-diphosphomethylpyrimidine and 4-methyl-5-(2-phosphoethyl)-thiazole
Step 1 of 1: thiamine phosphate synthase (EC 2.5.1.3). Genes: thiE (SAMN02745716_0587, A0A1H6FJ66)
  2-[(2R,5Z)-2-carboxy-4-methylthiazol-5(2H)-ylidene]ethyl phosphate + 4-amino-2-methyl-5-(diphosphooxymethyl)pyrimidine + 2 H(+) = thiamine phosphate + CO2 + diphosphate [RHEA:47844]
  4-methyl-5-(2-phosphooxyethyl)-thiazole + 4-amino-2-methyl-5-(diphosphooxymethyl)pyrimidine + H(+) = thiamine phosphate + diphosphate [RHEA:22328]
  2-(2-carboxy-4-methylthiazol-5-yl)ethyl phosphate + 4-amino-2-methyl-5-(diphosphooxymethyl)pyrimidine + 2 H(+) = thiamine phosphate + CO2 + diphosphate [RHEA:47848]

Sub-pathway: thiamine diphosphate from thiamine phosphate
Step 1 of 1: thiamine-phosphate kinase (EC 2.7.4.16). Genes: thiL (SAMN02745716_0707, A0A1H6FN39)
  thiamine phosphate + ATP = thiamine diphosphate + ADP [RHEA:15913]

Not placed at a step:
Member: glycine oxidase (EC 1.4.3.19). Genes: SAMN02745716_0584 (A0A1H6FJ42)
  glycine + O2 + H2O = glyoxylate + H2O2 + NH4(+) [RHEA:11532]
Member: tRNA uracil 4-sulfurtransferase (EC 2.8.1.4). Genes: thiI (SAMN02745716_0459, A0A1H6FK47)
  [ThiI sulfur-carrier protein]-S-sulfanyl-L-cysteine + a uridine in tRNA + 2 reduced [2Fe-2S]-[ferredoxin] + ATP + H(+) = [ThiI sulfur-carrier protein]-L-cysteine + a 4-thiouridine in tRNA + 2 oxidized [2Fe-2S]-[ferredoxin] + AMP + diphosphate [RHEA:24176]
  [ThiS sulfur-carrier protein]-C-terminal Gly-Gly-AMP + S-sulfanyl-L-cysteinyl-[cysteine desulfurase] + AH2 = [ThiS sulfur-carrier protein]-C-terminal-Gly-aminoethanethioate + L-cysteinyl-[cysteine desulfurase] + A + AMP + 2 H(+) [RHEA:43340]
Member: phosphomethylpyrimidine synthase (EC 4.1.99.17). Genes: thiC (SAMN02745716_1516, A0A1H6FUM5)
  5-amino-1-(5-phospho-beta-D-ribosyl)imidazole + S-adenosyl-L-methionine = 4-amino-2-methyl-5-(phosphooxymethyl)pyrimidine + CO + 5'-deoxyadenosine + formate + L-methionine + 3 H(+) [RHEA:24840]
Member: thiazole synthase (EC 2.8.1.10). Genes: thiG (SAMN02745716_0582, A0A1H6FKF0)
  [ThiS sulfur-carrier protein]-C-terminal-Gly-aminoethanethioate + 2-iminoacetate + 1-deoxy-D-xylulose 5-phosphate = [ThiS sulfur-carrier protein]-C-terminal Gly-Gly + 2-[(2R,5Z)-2-carboxy-4-methylthiazol-5(2H)-ylidene]ethyl phosphate + 2 H2O + H(+) [RHEA:26297]
